Organism: Homo sapiens

Components:
GTPBP1 (GTP-binding protein 1, UniProt O00178)
BUD23 (18S rRNA (guanine-N(7))-methyltransferase, UniProt O43709)
NEMF (Ribosome quality control complex subunit NEMF, UniProt O60524)
EIF5B (Eukaryotic translation initiation factor 5B, UniProt O60841)
BANF1 (Barrier-to-autointegration factor, UniProt O75531)
SFPQ (Splicing factor, proline- and glutamine-rich, UniProt P23246)
MPG (DNA-3-methyladenine glycosylase, UniProt P29372)
DEK (Protein DEK, UniProt P35659)
PRRC2A (Translational regulator PRRC2A, UniProt P48634)
IFRD2 (Interferon-related developmental regulator 2, UniProt Q12894)
G3BP1 (Ras GTPase-activating protein-binding protein 1, UniProt Q13283)
PDAP1 (28 kDa heat- and acid-stable phosphoprotein, UniProt Q13442)
UBAP2L (Ubiquitin-associated protein 2-like, UniProt Q14157)
CAPRIN1 (Caprin-1, UniProt Q14444)
USP10 (Ubiquitin carboxyl-terminal hydrolase 10, UniProt Q14694)
NONO (Non-POU domain-containing octamer-binding protein, UniProt Q15233)
TSLIG3B (tRNA splicing ligase complex subunit 3B, UniProt Q52LJ0)
ESCO2 (N-acetyltransferase ESCO2, UniProt Q56NI9)
HABP4 (Intracellular hyaluronan-binding protein 4, UniProt Q5JVS0)
GIGYF2 (GRB10-interacting GYF protein 2, UniProt Q6Y7W6)
KIAA0408 (Uncharacterized protein KIAA0408, UniProt Q6ZU52)
YTHDF3 (YTH domain-containing family protein 3, UniProt Q7Z739)
MTDH (Protein LYRIC, UniProt Q86UE4)
ZNF598 (E3 ubiquitin-protein ligase ZNF598, UniProt Q86UK7)
PROSER1 (Proline and serine-rich protein 1, UniProt Q86XN7)
ZNF677 (Zinc finger protein 677, UniProt Q86XU0)
ZC3H7A (Zinc finger CCCH domain-containing protein 7A, UniProt Q8IWR0)
SERBP1 (SERPINE1 mRNA-binding protein 1, UniProt Q8NC51)
TSLIG3A (Protein TSLIG3A, UniProt Q8NCA5)
AKR7L (Aflatoxin B1 aldehyde reductase member 4, UniProt Q8NHP1)
ZC3H15 (Zinc finger CCCH domain-containing protein 15, UniProt Q8WU90)
PSPC1 (Paraspeckle component 1, UniProt Q8WXF1)
DDX1 (ATP-dependent RNA helicase DDX1, UniProt Q92499)
KAT6A (Histone acetyltransferase KAT6A, UniProt Q92794)
EMG1 (Ribosomal RNA small subunit methyltransferase NEP1, UniProt Q92979)
CCDC124 (Coiled-coil domain-containing protein 124, UniProt Q96CT7)
TMA16 (Translation machinery-associated protein 16, UniProt Q96EY4)
TSLIG2 (tRNA splicing ligase complex subunit 2, UniProt Q9BVC5)
LSG1 (Large subunit GTPase 1 homolog, UniProt Q9H089)
AVEN (Cell death regulator Aven, UniProt Q9NQS1)
CDC42SE1 (CDC42 small effector protein 1, UniProt Q9NRR8)
TRMT112 (Multifunctional methyltransferase subunit TRM112-like protein, UniProt Q9UI30)
G3BP2 (Ras GTPase-activating protein-binding protein 2, UniProt Q9UN86)
PA2G4 (Proliferation-associated protein 2G4, UniProt Q9UQ80)
RTRAF (tRNA-splicing ligase complex subunit RTRAF, UniProt Q9Y224)
DRG1 (Developmentally-regulated GTP-binding protein 1, UniProt Q9Y295)
RTCB (RNA-splicing ligase RTCB, UniProt Q9Y3I0)

hu.MAP: huMAP3_14559.1
Evidence: machine learning method evidence used in automatic assertion (ECO:0008004)

Complex: Predicted complex AKR7L-AVEN-BANF1-BUD23 and others
Complex Portal accession: CPX-11609